Organism: Solanum tuberosum
Source: MapMan bin assignment (Mercator4 v7, UniTato)

Genes assigned to this bin (1):
- Soltu.DM.04G016860

MapMan bin: 19 > 2 > 3 > 1 > 2 > 1
Identifier: 19.2.3.1.2.1
Parent bin: Protein homeostasis > ubiquitin-proteasome system > ubiquitin-fold protein deconjugation > UBQ deconjugation > OTU deubiquitinase activities
